One subsystem of EMBL GEMs Vibrio diazotrophicus NBRC 103148, a genome-scale metabolic model of Vibrio diazotrophicus NBRC 103148: 3 reactions and 2 genes.
The model file names no subsystems; reactions are grouped by the subsystem or pathway that their identifiers have in BiGG, VMH, KEGG or MetaCyc, so a group may be only a fragment of its pathway.

1. B-ketoacyl synthetase (octadecanoate), EC 2.3.1.41
   Acetyl-CoA + 23 H+ + 8 Malonyl-CoA + 16 NADPH → 8 CO2 + 9 CoA + 7 H2O + 16 NADP+ + Octadecanoate (n-C18:0)  (cytosol)
   Genes: AAGA51_RS09790 [WP_042481776_1] and AAGA51_RS17345 [WP_042487265_1]

2. B-ketoacyl synthetase (n-C18:1)
   Acetyl-CoA + 22 H+ + 8 Malonyl-CoA + 15 NADPH → 8 CO2 + 9 CoA + 7 H2O + 15 NADP+ + Octadecenoate (n-C18:1)  (cytosol)
   Genes: AAGA51_RS09790 [WP_042481776_1] and AAGA51_RS17345 [WP_042487265_1]

3. B-ketoacyl synthetase (n-C16:1)
   Acetyl-CoA + 19 H+ + 7 Malonyl-CoA + 13 NADPH → 7 CO2 + 8 CoA + 6 H2O + Hexadecenoate (n-C16:1) + 13 NADP+  (cytosol)
   Genes: AAGA51_RS09790 [WP_042481776_1] and AAGA51_RS17345 [WP_042487265_1]

Subsystem: Fatty acid synthesis